# cell > contractile vacuole;hormone metabolism > jasmonate > synthesis-degradation

Organism: Chlamydomonas reinhardtii
Source: MapMan bin assignment (MapMan 3, JGI v5.5)

cell > contractile vacuole;hormone metabolism > jasmonate > synthesis-degradation > 12-oxophytodienoate reductase 3 (1):
CHLRE_03g209393v5

Parent bin: cell > contractile vacuole;hormone metabolism > jasmonate
Child terms with annotated genes: cell > contractile vacuole;hormone metabolism > jasmonate > synthesis-degradation > 12-oxophytodienoate reductase 3 (1)
